Citrate cycle (TCA cycle) - Proteus mirabilis BB2000
KEGG pathway pmib00020
Organism: Proteus mirabilis BB2000 (Prokaryotes > Bacteria > Enterobacteria > Proteus)
Projected from a reference pathway through KEGG orthologs, so not all of it need apply to this organism.
Class: Metabolism > Carbohydrate metabolism

The citrate cycle (TCA cycle, Krebs cycle) is an important aerobic pathway for the final steps of the oxidation of carbohydrates and fatty acids. The cycle starts with acetyl-CoA, the activated form of acetate, derived from glycolysis and pyruvate oxidation for carbohydrates and from beta oxidation of fatty acids. The two-carbon acetyl group in acetyl-CoA is transferred to the four-carbon compound of oxaloacetate to form the six-carbon compound of citrate. In a series of reactions two carbons in citrate are oxidized to CO2 and the reaction pathway supplies NADH for use in the oxidative phosphorylation and other metabolic processes. The pathway also supplies important precursor metabolites including 2-oxoglutarate. At the end of the cycle the remaining four-carbon part is transformed back to oxaloacetate. According to the genome sequence data, many organisms seem to lack genes for the full cycle, but contain genes for specific segments.

## Citrate cycle (TCA cycle, Krebs cycle) (module M00009, complete in this genome)
Step 1: Acetyl-CoA + Oxaloacetate <=> Citrate. Citrate + CoA <=> Acetyl-CoA + H2O + Oxaloacetate (R00351, EC 2.3.3.1). Catalysed by citrate synthase: gltA (BB2000_0631).
Step 2: Citrate <=> Isocitrate. Citrate <=> cis-Aconitate + H2O (R01325, EC 4.2.1.3). Catalysed by aconitate hydratase: acnA (BB2000_1340); aconitate hydratase 2 / 2-methylisocitrate dehydratase: acnB (BB2000_2112). Then: Isocitrate <=> cis-Aconitate + H2O (R01900, EC 4.2.1.3). Catalysed by aconitate hydratase: acnA; aconitate hydratase 2 / 2-methylisocitrate dehydratase: acnB. Alternatively: Citrate <=> Isocitrate (R01324, EC 4.2.1.3). Catalysed by aconitate hydratase: acnA; aconitate hydratase 2 / 2-methylisocitrate dehydratase: acnB.
Step 3: Isocitrate => 2-Oxoglutarate. Isocitrate + NADP+ <=> Oxalosuccinate + NADPH + H+ (R01899, EC 1.1.1.42). Catalysed by isocitrate dehydrogenase: icd (BB2000_1012). Then: Oxalosuccinate <=> 2-Oxoglutarate + CO2 (R00268, EC 1.1.1.42). Catalysed by isocitrate dehydrogenase: icd. Alternatively: Isocitrate + NADP+ <=> 2-Oxoglutarate + CO2 + NADPH + H+ (R00267, EC 1.1.1.42). Catalysed by isocitrate dehydrogenase: icd.
Step 4: 2-Oxoglutarate + Enzyme N6-(lipoyl)lysine => [Dihydrolipoyllysine-residue succinyltransferase] S-succinyldihydrolipoyllysine. 2-Oxoglutarate + Thiamin diphosphate <=> 3-Carboxy-1-hydroxypropyl-ThPP + CO2 (R00621, EC 1.2.4.2). Catalysed by 2-oxoglutarate dehydrogenase E1 component: sucA (BB2000_0635). Then: 3-Carboxy-1-hydroxypropyl-ThPP + Enzyme N6-(lipoyl)lysine <=> [Dihydrolipoyllysine-residue succinyltransferase] S-succinyldihydrolipoyllysine + Thiamin diphosphate (R03316, EC 1.2.4.2). Catalysed by 2-oxoglutarate dehydrogenase E1 component: sucA. Alternatively: 2-Oxoglutarate + Enzyme N6-(lipoyl)lysine <=> [Dihydrolipoyllysine-residue succinyltransferase] S-succinyldihydrolipoyllysine + CO2 (R01700, EC 1.2.4.2). Catalysed by 2-oxoglutarate dehydrogenase E1 component: sucA.
Step 5: [Dihydrolipoyllysine-residue succinyltransferase] S-succinyldihydrolipoyllysine <=> Succinyl-CoA + Enzyme N6-(dihydrolipoyl)lysine. Succinyl-CoA + Enzyme N6-(dihydrolipoyl)lysine <=> CoA + [Dihydrolipoyllysine-residue succinyltransferase] S-succinyldihydrolipoyllysine (R02570, EC 2.3.1.61). Catalysed by 2-oxoglutarate dehydrogenase E2 component (dihydrolipoamide succinyltransferase): sucB (BB2000_0636).
Step 6: Enzyme N6-(dihydrolipoyl)lysine <=> Enzyme N6-(lipoyl)lysine. Enzyme N6-(dihydrolipoyl)lysine + NAD+ <=> Enzyme N6-(lipoyl)lysine + NADH + H+ (R07618, EC 1.8.1.4). Catalysed by dihydrolipoyl dehydrogenase: lpdA (BB2000_2118).
Step 7: Succinyl-CoA <=> Succinate. ATP + Succinate + CoA <=> ADP + Orthophosphate + Succinyl-CoA (R00405, EC 6.2.1.5). Catalysed by succinyl-CoA synthetase alpha subunit: sucD (BB2000_0638); succinyl-CoA synthetase beta subunit: sucC (BB2000_0637).
Step 8: Succinate <=> Fumarate. Quinone + Succinate <=> Hydroquinone + Fumarate (R02164, EC 1.3.5.1). Catalysed by succinate dehydrogenase flavoprotein subunit: sdhA (BB2000_0633); succinate dehydrogenase iron-sulfur subunit: sdhB (BB2000_0634); succinate dehydrogenase cytochrome b subunit: sdhC (BB2000_0632); succinate dehydrogenase flavoprotein subunit: frdA (BB2000_0030); succinate dehydrogenase iron-sulfur subunit: frdB (BB2000_0029); succinate dehydrogenase subunit C: frdC (BB2000_0028); succinate dehydrogenase subunit D: frdD (BB2000_0027).
Step 9: Fumarate <=> (S)-Malate. (S)-Malate <=> Fumarate + H2O (R01082, EC 4.2.1.2). Catalysed by fumarate hydratase, class II: fumC (BB2000_1315).
Step 10: (S)-Malate => Oxaloacetate. (S)-Malate + NAD+ <=> Oxaloacetate + NADH + H+ (R00342, EC 1.1.1.37). Catalysed by malate dehydrogenase: mdh (BB2000_3440). Alternatively: (S)-Malate + Quinone <=> Oxaloacetate + Hydroquinone (R00361, EC 1.1.5.4). Catalysed by malate dehydrogenase (quinone): mqo (BB2000_2038).

## Pyruvate oxidation, pyruvate => acetyl-CoA (module M00307, complete in this genome)
Step 1: Pyruvate + Thiamin diphosphate => 2-(alpha-Hydroxyethyl)thiamine diphosphate. Pyruvate + Thiamin diphosphate <=> 2-(alpha-Hydroxyethyl)thiamine diphosphate + CO2 (R00014, EC 1.2.4.1). Catalysed by pyruvate dehydrogenase E1 component: aceE (BB2000_2120).
Step 2: 2-(alpha-Hydroxyethyl)thiamine diphosphate + Enzyme N6-(lipoyl)lysine <=> [Dihydrolipoyllysine-residue acetyltransferase] S-acetyldihydrolipoyllysine + Thiamin diphosphate (R03270, EC 1.2.4.1). Catalysed by pyruvate dehydrogenase E1 component: aceE.
Step 3: [Dihydrolipoyllysine-residue acetyltransferase] S-acetyldihydrolipoyllysine <=> Acetyl-CoA + Enzyme N6-(dihydrolipoyl)lysine. Acetyl-CoA + Enzyme N6-(dihydrolipoyl)lysine <=> CoA + [Dihydrolipoyllysine-residue acetyltransferase] S-acetyldihydrolipoyllysine (R02569, EC 2.3.1.12). Catalysed by pyruvate dehydrogenase E2 component (dihydrolipoyllysine-residue acetyltransferase): aceF (BB2000_2119).
  Alternative to steps 1-3: Pyruvate => Acetyl-CoA. Pyruvate + CoA + NAD+ <=> Acetyl-CoA + CO2 + NADH + H+ (R00209, EC 1.2.1.104). Catalysed by pyruvate dehydrogenase E1 component: aceE; dihydrolipoyl dehydrogenase: lpdA; pyruvate dehydrogenase E2 component (dihydrolipoyllysine-residue acetyltransferase): aceF.
Step 4: Enzyme N6-(dihydrolipoyl)lysine <=> Enzyme N6-(lipoyl)lysine. Reaction R07618 (lpdA), as in step 6 of module M00009.

## Further reactions
  Oxaloacetate => Phosphoenolpyruvate. ATP + Oxaloacetate <=> ADP + Phosphoenolpyruvate + CO2 (R00341, EC 4.1.1.49). Catalysed by phosphoenolpyruvate carboxykinase (ATP): pckA (BB2000_3029).

## Modules complete in this genome
  Citrate cycle, first carbon oxidation, oxaloacetate => 2-oxoglutarate (M00010)
  Citrate cycle, second carbon oxidation, 2-oxoglutarate => oxaloacetate (M00011)
  Gluconeogenesis, oxaloacetate => fructose-6P (M00003)
  Citrate cycle (TCA cycle, Krebs cycle) (M00009)
  Pyruvate oxidation, pyruvate => acetyl-CoA (M00307)
